# Carbohydrate metabolism > nucleotide sugar biosynthesis > nucleotide rhamnose biosynthesis > UDP-L-rhamnose synthase (RHM)

Organism: Schrenkiella parvula
Source: MapMan bin assignment (PLAZA 5.0)

Genes assigned to this bin (4):
Sp3g13010 Sp1g40030 Sp1g15120 Sp5g33660

Identifier: 3.13.6.1
Parent bin: Carbohydrate metabolism > nucleotide sugar biosynthesis > nucleotide rhamnose biosynthesis
